Pyrimidine metabolism - Elizabethkingia ursingii
KEGG pathway ego00240
Organism: Elizabethkingia ursingii (Prokaryotes > Bacteria > Bacteroidota > Elizabethkingia)
The steps and any description are KEGG's general ones. This genome's genes are matched to them by orthology.
Class: Metabolism > Nucleotide metabolism

[Pyrimidine ribonucleotide biosynthesis, UMP => UDP/UTP,CDP/CTP (module M00052, complete in this genome)]
1. UMP <=> UDP. ATP + UMP <=> ADP + UDP (R00158, EC 2.7.4.22). Catalysed by uridylate kinase: BBD34_13100.
2. UDP <=> UTP. ATP + UDP <=> ADP + UTP (R00156, EC 2.7.4.6). Catalysed by nucleoside-diphosphate kinase: BBD34_00395.
3. UTP => CTP. ATP + UTP + Ammonia <=> ADP + Orthophosphate + CTP (R00571, EC 6.3.4.2). Catalysed by CTP synthase: BBD34_11955. Alternatively: ATP + UTP + L-Glutamine + H2O <=> ADP + Orthophosphate + CTP + L-Glutamate (R00573, EC 6.3.4.2). Catalysed by CTP synthase: BBD34_11955.
4. CTP <=> CDP. ATP + CDP <=> ADP + CTP (R00570, EC 2.7.4.6). Catalysed by nucleoside-diphosphate kinase: BBD34_00395.

[Deoxyribonucleotide biosynthesis, ADP/GDP/CDP/UDP => dATP/dGTP/dCTP/dUTP (module M00053, complete in this genome)]
1. ADP => dADP. dADP + Thioredoxin disulfide + H2O <=> Thioredoxin + ADP (R02017, EC 1.17.4.1). Catalysed by ribonucleoside-diphosphate reductase alpha chain: BBD34_06130; ribonucleoside-diphosphate reductase beta chain: BBD34_06140, BBD34_06995.
2. dADP => dATP. ATP + dADP <=> ADP + dATP (R01137, EC 2.7.4.6). Catalysed by nucleoside-diphosphate kinase: BBD34_00395.
3. New starting compound: GDP => dGDP. dGDP + Thioredoxin disulfide + H2O <=> GDP + Thioredoxin (R02019, EC 1.17.4.1). Catalysed by ribonucleoside-diphosphate reductase alpha chain: BBD34_06130; ribonucleoside-diphosphate reductase beta chain: BBD34_06140, BBD34_06995.
4. dGDP => dGTP. ATP + dGDP <=> ADP + dGTP (R01857, EC 2.7.4.6). Catalysed by nucleoside-diphosphate kinase: BBD34_00395.
5. New starting compound: CDP => dCDP. dCDP + Thioredoxin disulfide + H2O <=> Thioredoxin + CDP (R02024, EC 1.17.4.1). Catalysed by ribonucleoside-diphosphate reductase alpha chain: BBD34_06130; ribonucleoside-diphosphate reductase beta chain: BBD34_06140, BBD34_06995.
6. dCDP <=> dCTP. ATP + dCDP <=> ADP + dCTP (R02326, EC 2.7.4.6). Catalysed by nucleoside-diphosphate kinase: BBD34_00395.
7. New starting compound: UDP => dUDP. dUDP + Thioredoxin disulfide + H2O <=> Thioredoxin + UDP (R02018, EC 1.17.4.1). Catalysed by ribonucleoside-diphosphate reductase alpha chain: BBD34_06130; ribonucleoside-diphosphate reductase beta chain: BBD34_06140, BBD34_06995.
8. dUDP <=> dUTP. ATP + dUDP <=> ADP + dUTP (R02331, EC 2.7.4.6). Catalysed by nucleoside-diphosphate kinase: BBD34_00395.

[Pyrimidine deoxyribonucleotide biosynthesis, UDP => dTTP (module M00938, partly present)]
1. UDP => dUDP. Reaction R02018 (BBD34_06130, BBD34_06140, BBD34_06995), as in step 7 of module M00053.
2. dUDP <=> dUTP. Reaction R02331 (BBD34_00395), as in step 8 of module M00053.
3. dUTP => dUMP. dUTP + H2O <=> dUMP + Diphosphate (R02100, EC 3.6.1.23). Catalysed by dUTP diphosphatase: BBD34_06800.
4. dUMP => dTMP. dUMP + 5,10-Methylenetetrahydrofolate <=> Dihydrofolate + dTMP (R02101, EC 2.1.1.45). Catalysed by thymidylate synthase: BBD34_12730.
5. dTMP => dTDP. Reaction R02094. No gene is listed for this step.
6. dTDP <=> dTTP. ATP + dTDP <=> ADP + dTTP (R02093, EC 2.7.4.6). Catalysed by nucleoside-diphosphate kinase: BBD34_00395.

[Further reactions]
- 3-Ureidopropionate => beta-Alanine. 3-Ureidopropionate + H2O <=> beta-Alanine + CO2 + Ammonia (R00905, EC 3.5.1.6). Catalysed by beta-ureidopropionase: BBD34_17965.
- (R)-3-Ureidoisobutyrate => (R)-3-Amino-2-methylpropanoate. (R)-3-Ureidoisobutyrate + H2O <=> (R)-3-Amino-2-methylpropanoate + CO2 + Ammonia (R04666, EC 3.5.1.6). Catalysed by beta-ureidopropionase: BBD34_17965.
- L-Glutamine => Carbamoyl phosphate. 2 ATP + L-Glutamine + HCO3- + H2O <=> 2 ADP + Orthophosphate + L-Glutamate + Carbamoyl phosphate (R00575, EC 6.3.5.5). Catalysed by carbamoyl-phosphate synthase large subunit: BBD34_18605; carbamoyl-phosphate synthase small subunit: BBD34_18600.
- Carbamoyl phosphate => N-Carbamoyl-L-aspartate. Carbamoyl phosphate + L-Aspartate <=> Orthophosphate + N-Carbamoyl-L-aspartate (R01397, EC 2.1.3.2). Catalysed by aspartate carbamoyltransferase catalytic subunit: BBD34_18595.
- N-Carbamoyl-L-aspartate <=> (S)-Dihydroorotate. (S)-Dihydroorotate + H2O <=> N-Carbamoyl-L-aspartate (R01993, EC 3.5.2.3). Catalysed by dihydroorotase: BBD34_06790.
- (S)-Dihydroorotate <=> Orotate. (S)-Dihydroorotate + Fumarate <=> Orotate + Succinate (R01867, EC 1.3.98.1). Catalysed by dihydroorotate dehydrogenase (fumarate): BBD34_10895.
- Orotate + 5-Phospho-alpha-D-ribose 1-diphosphate <=> Orotidine 5'-phosphate. Orotidine 5'-phosphate + Diphosphate <=> Orotate + 5-Phospho-alpha-D-ribose 1-diphosphate (R01870, EC 2.4.2.10). Catalysed by uridine monophosphate synthetase: BBD34_12835.
- Orotidine 5'-phosphate => UMP. Orotidine 5'-phosphate <=> UMP + CO2 (R00965, EC 4.1.1.23). Catalysed by uridine monophosphate synthetase: BBD34_12835.
- Uracil => UMP. UMP + Diphosphate <=> Uracil + 5-Phospho-alpha-D-ribose 1-diphosphate (R00966, EC 2.4.2.9). Catalysed by uracil phosphoribosyltransferase: BBD34_12480.
- UMP => Uridine. UMP + H2O <=> Uridine + Orthophosphate (R00963, EC 3.1.3.5). Catalysed by 5'-nucleotidase: BBD34_12355; 5'/3'-nucleotidase: BBD34_09425.
- Uridine => UMP. ATP + Uridine <=> ADP + UMP (R00964, EC 2.7.1.48). Catalysed by uridine kinase: BBD34_00310.
- Uridine => UMP. UTP + Uridine <=> UDP + UMP (R00967). Catalysed by uridine kinase: BBD34_00310.
- Uridine => UMP. GTP + Uridine <=> GDP + UMP (R00968, EC 2.7.1.48). Catalysed by uridine kinase: BBD34_00310.
- Uridine => UMP. ITP + Uridine <=> IDP + UMP (R00970). Catalysed by uridine kinase: BBD34_00310.
- Uridine <=> Uracil. Uridine + Orthophosphate <=> Uracil + alpha-D-Ribose 1-phosphate (R01876, EC 2.4.2.3). Catalysed by uridine phosphorylase: BBD34_00975.
- Uridine => UMP. dGTP + Uridine <=> dGDP + UMP (R01880). Catalysed by uridine kinase: BBD34_00310.
- Uridine => UMP. dTTP + Uridine <=> dTDP + UMP (R02097). Catalysed by uridine kinase: BBD34_00310.
- Uridine => UMP. dCTP + Uridine <=> dCDP + UMP (R02327). Catalysed by uridine kinase: BBD34_00310.
- Uridine => UMP. dUTP + Uridine <=> dUDP + UMP (R02332). Catalysed by uridine kinase: BBD34_00310.
- dUMP => Deoxyuridine. dUMP + H2O <=> Deoxyuridine + Orthophosphate (R02102, EC 3.1.3.5). Catalysed by 5'-nucleotidase: BBD34_12355; 5'/3'-nucleotidase: BBD34_09425.
- Deoxyuridine => dUMP. ATP + Deoxyuridine <=> ADP + dUMP (R02099, EC 2.7.1.21). Catalysed by thymidine kinase: BBD34_09375.
- Deoxyuridine <=> Uracil. Deoxyuridine + Orthophosphate <=> Uracil + 2-Deoxy-D-ribose 1-phosphate (R02484, EC 2.4.2.3). Catalysed by uridine phosphorylase: BBD34_00975.
- dTMP => Thymidine. dTMP + H2O <=> Thymidine + Orthophosphate (R01569, EC 3.1.3.5). Catalysed by 5'-nucleotidase: BBD34_12355; 5'/3'-nucleotidase: BBD34_09425.
- Thymidine => dTMP. ATP + Thymidine <=> ADP + dTMP (R01567, EC 2.7.1.21). Catalysed by thymidine kinase: BBD34_09375.
- dTTP => dTMP. dTTP + H2O <=> dTMP + Diphosphate (R11323, EC 3.6.1.-). Catalysed by nucleoside triphosphate pyrophosphatase: BBD34_09305.
- UTP => UMP. UTP + H2O <=> UMP + Diphosphate (R00662, EC 3.6.1.-). Catalysed by nucleoside triphosphate pyrophosphatase: BBD34_09305.
- CTP => CMP. CTP + H2O <=> CMP + Diphosphate (R00515, EC 3.6.1.-). Catalysed by nucleoside triphosphate pyrophosphatase: BBD34_09305.
- Cytidine => CMP. ATP + Cytidine <=> ADP + CMP (R00513, EC 2.7.1.48). Catalysed by uridine kinase: BBD34_00310.
- CMP => Cytidine. CMP + H2O <=> Cytidine + Orthophosphate (R00511, EC 3.1.3.5). Catalysed by 5'-nucleotidase: BBD34_12355; 5'/3'-nucleotidase: BBD34_09425.
- Cytidine => CMP. UTP + Cytidine <=> UDP + CMP (R00516). Catalysed by uridine kinase: BBD34_00310.
- CMP <=> CDP. ATP + CMP <=> ADP + CDP (R00512, EC 2.7.4.25). Catalysed by CMP/dCMP kinase: BBD34_13095.
- dCMP => dUMP. dCMP + H2O <=> dUMP + Ammonia (R01663, EC 3.5.4.12). Catalysed by dCMP deaminase: BBD34_08220.
- dCMP => Deoxycytidine. dCMP + H2O <=> Deoxycytidine + Orthophosphate (R01664, EC 3.1.3.5). Catalysed by 5'-nucleotidase: BBD34_12355; 5'/3'-nucleotidase: BBD34_09425.
- Deoxycytidine => dCMP. ATP + Deoxycytidine <=> ADP + dCMP (R01666, EC 2.7.1.74). Catalysed by deoxyadenosine/deoxycytidine kinase: BBD34_02440.
- dCMP <=> dCDP. ATP + dCMP <=> ADP + dCDP (R01665, EC 2.7.4.25). Catalysed by CMP/dCMP kinase: BBD34_13095.
- 2'-Deoxy-5-hydroxymethylcytidine-5'-diphosphate => 2'-Deoxy-5-hydroxymethylcytidine-5'-triphosphate. 2'-Deoxy-5-hydroxymethylcytidine-5'-diphosphate + ATP <=> 2'-Deoxy-5-hydroxymethylcytidine-5'-triphosphate + ADP (R00139, EC 2.7.4.6). Catalysed by nucleoside-diphosphate kinase: BBD34_00395.
- Deoxycytidine => Deoxyuridine. Deoxycytidine + H2O <=> Deoxyuridine + Ammonia (R02485, EC 3.5.4.5). Catalysed by cytidine deaminase: BBD34_03345, BBD34_19180.
- Cytidine => CMP. GTP + Cytidine <=> GDP + CMP (R00517, EC 2.7.1.48). Catalysed by uridine kinase: BBD34_00310.
- Cytidine => CMP. dATP + Cytidine <=> dADP + CMP (R01548). Catalysed by uridine kinase: BBD34_00310.
- Cytidine => Uridine. Cytidine + H2O <=> Uridine + Ammonia (R01878, EC 3.5.4.5). Catalysed by cytidine deaminase: BBD34_03345, BBD34_19180.
- Cytidine => CMP. dGTP + Cytidine <=> dGDP + CMP (R02091). Catalysed by uridine kinase: BBD34_00310.
- Cytidine => CMP. dCTP + Cytidine <=> dCDP + CMP (R02371). Catalysed by uridine kinase: BBD34_00310.
- Cytidine => CMP. dUTP + Cytidine <=> dUDP + CMP (R02372). Catalysed by uridine kinase: BBD34_00310.
- 3'-UMP => Uridine. 3'-UMP + H2O <=> Uridine + Orthophosphate (R01877, EC 3.1.3.6). Catalysed by 5'/3'-nucleotidase: BBD34_09425.
- 3'-CMP => Cytidine. 3'-CMP + H2O <=> Cytidine + Orthophosphate (R02370, EC 3.1.3.6). Catalysed by 5'/3'-nucleotidase: BBD34_09425.

[Modules complete in this genome]
- Pyrimidine ribonucleotide biosynthesis, UMP => UDP/UTP,CDP/CTP (M00052)
- Deoxyribonucleotide biosynthesis, ADP/GDP/CDP/UDP => dATP/dGTP/dCTP/dUTP (M00053)
